Clusters of the STRING functional association network
Organism: Arachis hypogaea

Eukaryotic translation initiation factor 4F complex, and PABP, RNA recognition motif 2: eIF4A, Ahy_B09g095977, Ahy_B09g099273, Ahy_B08g094360, Ahy_B02g059482, Ahy_B01g055169, Ahy_A09g041606, Ahy_A07g034194, Ahy_A06g029968, Ahy_A02g005559, Ahy_A02g007204, Ahy_A01g001384, eIF4E
Eukaryotic translation initiation factor 4F complex, and poly(U) RNA binding: eIF4A, Ahy_A09g041606, Ahy_A06g029968, Ahy_A02g007204, Ahy_A01g001384, eIF4E
Initiation factor 4G, and poly(U) RNA binding: Ahy_B09g095977, Ahy_B09g099273, Ahy_B08g094360, Ahy_B02g059482, Ahy_B01g055169
Initiation factor 4G, and ISG15 antiviral mechanism: Ahy_B08g094373, Ahy_B06g085069, Ahy_B01g054961, Ahy_A09g046404, Ahy_A03g010362
DEAD/DEAH box helicase, and Cellular defense response: Ahy_A01g000403, Ahy_B09g099142, Ahy_B07g086365, Ahy_B06g083455, Ahy_B06g086093, Ahy_B05g076785, Ahy_B04g072002, Ahy_B04g071981, Ahy_B04g072649, Ahy_B03g065109, Ahy_B03g066967, Ahy_B01g055866, Ahy_A06g030506, Ahy_A04g018315, Ahy_A04g019743, Ahy_A03g015269, Ahy_A02g005555, Ahy_A02g009244, Ahy_A01g000222
DEAD/DEAH box helicase, and Cellular defense response: Ahy_B06g083455, Ahy_B06g086093, Ahy_B05g076785, Ahy_B04g072649, Ahy_B03g066967, Ahy_A06g030506, Ahy_A04g018315, Ahy_A02g009244
DEAD/DEAH box helicase: Ahy_B09g099142, Ahy_B07g086365, Ahy_A04g019743, Ahy_A03g015269, Ahy_A02g005555
RNA cap guanine-N2 methyltransferase, and Helicase MOV-10/SDE3, DEXXQ/H-box helicase domain: Ahy_B06g086014, Ahy_B05g078672, Ahy_B01g053146, Ahy_A06g030945, Ahy_A05g024918, Ahy_A01g003345
CCR4-NOT complex: A0A444WVB1, Ahy_B10g100535, Ahy_B10g105359, Ahy_B09g094639, Ahy_B08g090002, Ahy_B08g093858, Ahy_B07g088649, Ahy_B07g088692, Ahy_B06g080425, Ahy_B06g080399, Ahy_B06g082216, Ahy_B06g083354, Ahy_B06g083365, Ahy_B06g083355, Ahy_B06g084312, Ahy_B05g073906, Ahy_B05g075036, Ahy_B04g070290, Ahy_B04g071037, Ahy_B03g066546, Ahy_B03g066535, Ahy_B03g066534, Ahy_B03g066538, Ahy_B03g067186, Ahy_B03g068446, Ahy_B02g057979, Ahy_B02g058396, Ahy_B01g052296, Ahy_B01g055337, Ahy_B01g056735, Ahy_A10g048332, Ahy_A09g046690, Ahy_A08g037912, Ahy_A08g039536, Ahy_A07g031264, Ahy_A07g031321, Ahy_A06g025958, Ahy_A06g026930, Ahy_A06g026931, Ahy_A06g028289, Ahy_A06g028287, Ahy_A06g029283, Ahy_A06g030722, Ahy_A05g024442, Ahy_A05g025810, Ahy_A04g019220, Ahy_A04g020811, Ahy_A03g014946, Ahy_A03g016820, Ahy_A03g016805, Ahy_A02g005472, Ahy_A02g007277, Ahy_A02g007283, Ahy_A02g008898, Ahy_A02g009473, Ahy_A01g000153, Ahy_A01g001248, Ahy_A01g001480, Ahy_A01g002036, Ahy_A01g004705
CCR4-NOT complex: A0A444WVB1, Ahy_B10g100535, Ahy_B10g105359, Ahy_B09g094639, Ahy_B08g090002, Ahy_B07g088649, Ahy_B07g088692, Ahy_B06g080425, Ahy_B06g080399, Ahy_B06g082216, Ahy_B06g083354, Ahy_B06g083365, Ahy_B06g083355, Ahy_B06g084312, Ahy_B05g073906, Ahy_B05g075036, Ahy_B04g070290, Ahy_B04g071037, Ahy_B03g066546, Ahy_B03g066535, Ahy_B03g067186, Ahy_B03g068446, Ahy_B02g057979, Ahy_B02g058396, Ahy_B01g052296, Ahy_B01g055337, Ahy_B01g056735, Ahy_A10g048332, Ahy_A09g046690, Ahy_A08g039536, Ahy_A07g031264, Ahy_A07g031321, Ahy_A06g025958, Ahy_A06g026930, Ahy_A06g026931, Ahy_A06g028289, Ahy_A06g028287, Ahy_A06g029283, Ahy_A06g030722, Ahy_A05g024442, Ahy_A05g025810, Ahy_A04g020811, Ahy_A03g014946, Ahy_A03g016820, Ahy_A03g016805, Ahy_A02g005472, Ahy_A02g007277, Ahy_A02g007283, Ahy_A02g008898, Ahy_A02g009473, Ahy_A01g000153, Ahy_A01g001248, Ahy_A01g001480, Ahy_A01g002036, Ahy_A01g004705
CCR4-NOT complex: A0A444WVB1, Ahy_B10g100535, Ahy_B10g105359, Ahy_B09g094639, Ahy_B08g090002, Ahy_B07g088649, Ahy_B07g088692, Ahy_B06g080425, Ahy_B06g080399, Ahy_B06g082216, Ahy_B06g083354, Ahy_B06g083355, Ahy_B06g084312, Ahy_B05g073906, Ahy_B05g075036, Ahy_B04g071037, Ahy_B03g066546, Ahy_B03g067186, Ahy_B03g068446, Ahy_B02g057979, Ahy_B02g058396, Ahy_B01g052296, Ahy_B01g055337, Ahy_B01g056735, Ahy_A09g046690, Ahy_A08g039536, Ahy_A07g031264, Ahy_A07g031321, Ahy_A06g025958, Ahy_A06g026930, Ahy_A06g026931, Ahy_A06g028287, Ahy_A06g029283, Ahy_A06g030722, Ahy_A05g024442, Ahy_A05g025810, Ahy_A04g020811, Ahy_A03g014946, Ahy_A03g016820, Ahy_A03g016805, Ahy_A02g005472, Ahy_A02g007277, Ahy_A02g007283, Ahy_A02g008898, Ahy_A02g009473, Ahy_A01g000153, Ahy_A01g001248, Ahy_A01g001480, Ahy_A01g002036, Ahy_A01g004705
CCR4-NOT complex: A0A444WVB1, Ahy_B10g100535, Ahy_B10g105359, Ahy_B08g090002, Ahy_B07g088649, Ahy_B07g088692, Ahy_B06g080425, Ahy_B06g080399, Ahy_B06g082216, Ahy_B06g083354, Ahy_B06g083355, Ahy_B06g084312, Ahy_B05g073906, Ahy_B05g075036, Ahy_B04g071037, Ahy_B03g067186, Ahy_B03g068446, Ahy_B02g057979, Ahy_B02g058396, Ahy_B01g052296, Ahy_B01g055337, Ahy_B01g056735, Ahy_A09g046690, Ahy_A08g039536, Ahy_A07g031264, Ahy_A07g031321, Ahy_A06g025958, Ahy_A06g026931, Ahy_A06g028287, Ahy_A06g029283, Ahy_A06g030722, Ahy_A05g024442, Ahy_A05g025810, Ahy_A03g014946, Ahy_A03g016820, Ahy_A03g016805, Ahy_A02g005472, Ahy_A02g007277, Ahy_A02g007283, Ahy_A02g009473, Ahy_A01g000153, Ahy_A01g001248, Ahy_A01g001480, Ahy_A01g002036, Ahy_A01g004705
CCR4-NOT complex: A0A444WVB1, Ahy_B10g100535, Ahy_B10g105359, Ahy_B08g090002, Ahy_B07g088649, Ahy_B07g088692, Ahy_B06g080425, Ahy_B06g080399, Ahy_B06g082216, Ahy_B06g083354, Ahy_B06g084312, Ahy_B05g075036, Ahy_B04g071037, Ahy_B03g067186, Ahy_B03g068446, Ahy_B02g057979, Ahy_B01g052296, Ahy_B01g055337, Ahy_B01g056735, Ahy_A08g039536, Ahy_A07g031264, Ahy_A07g031321, Ahy_A06g025958, Ahy_A06g026931, Ahy_A06g028287, Ahy_A06g029283, Ahy_A06g030722, Ahy_A05g024442, Ahy_A05g025810, Ahy_A03g016820, Ahy_A03g016805, Ahy_A02g005472, Ahy_A02g007277, Ahy_A02g007283, Ahy_A02g009473, Ahy_A01g000153, Ahy_A01g001248, Ahy_A01g001480, Ahy_A01g002036, Ahy_A01g004705
CCR4-NOT complex: A0A444WVB1, Ahy_B10g100535, Ahy_B10g105359, Ahy_B08g090002, Ahy_B07g088649, Ahy_B07g088692, Ahy_B06g080425, Ahy_B06g082216, Ahy_B06g084312, Ahy_B05g075036, Ahy_B04g071037, Ahy_B03g067186, Ahy_B03g068446, Ahy_B02g057979, Ahy_B01g052296, Ahy_B01g055337, Ahy_B01g056735, Ahy_A07g031264, Ahy_A07g031321, Ahy_A06g025958, Ahy_A06g026931, Ahy_A06g028287, Ahy_A06g029283, Ahy_A06g030722, Ahy_A05g025810, Ahy_A03g016820, Ahy_A03g016805, Ahy_A02g005472, Ahy_A02g007277, Ahy_A02g007283, Ahy_A02g009473, Ahy_A01g000153, Ahy_A01g001248, Ahy_A01g001480, Ahy_A01g004705
CCR4-NOT complex: A0A444WVB1, Ahy_B10g100535, Ahy_B08g090002, Ahy_B07g088649, Ahy_B07g088692, Ahy_B06g082216, Ahy_B06g084312, Ahy_B05g075036, Ahy_B03g067186, Ahy_B03g068446, Ahy_B02g057979, Ahy_B01g052296, Ahy_B01g055337, Ahy_B01g056735, Ahy_A07g031264, Ahy_A06g025958, Ahy_A06g026931, Ahy_A06g028287, Ahy_A06g030722, Ahy_A05g025810, Ahy_A03g016820, Ahy_A03g016805, Ahy_A02g005472, Ahy_A02g007277, Ahy_A02g007283, Ahy_A02g009473, Ahy_A01g000153, Ahy_A01g001248, Ahy_A01g001480
CCR4-NOT complex: Ahy_B10g100535, Ahy_B07g088649, Ahy_B07g088692, Ahy_B06g082216, Ahy_B06g084312, Ahy_B05g075036, Ahy_B03g068446, Ahy_B02g057979, Ahy_B01g052296, Ahy_A06g025958, Ahy_A06g026931, Ahy_A06g028287, Ahy_A05g025810, Ahy_A02g005472, Ahy_A02g007283, Ahy_A02g009473, Ahy_A01g000153, Ahy_A01g001248
Mixed, incl. Not2/Not3/Not5, and CCR4-Not complex component, Not1: Ahy_B10g100535, Ahy_B07g088649, Ahy_B06g084312, Ahy_B01g052296, Ahy_A06g025958, Ahy_A06g026931, Ahy_A02g005472, Ahy_A02g007283, Ahy_A02g009473, Ahy_A01g001248
NOT2 / NOT3 / NOT5 family, and CNOT4, RNA recognition motif: Ahy_B10g100535, Ahy_B06g084312, Ahy_B01g052296, Ahy_A06g025958, Ahy_A06g026931
NOT2 / NOT3 / NOT5 family, and CCR4-Not complex component, Not1: Ahy_B07g088692, Ahy_B06g082216, Ahy_B03g068446, Ahy_B02g057979, Ahy_A01g000153
CCR4-NOT complex: A0A444WVB1, Ahy_B08g090002, Ahy_B03g067186, Ahy_B01g055337, Ahy_B01g056735, Ahy_A07g031264, Ahy_A06g030722, Ahy_A03g016820, Ahy_A03g016805, Ahy_A02g007277, Ahy_A01g001480
NOT2 / NOT3 / NOT5 family, and CNOT4, RNA recognition motif: A0A444WVB1, Ahy_B01g056735, Ahy_A07g031264, Ahy_A03g016820, Ahy_A03g016805
CCR4-NOT complex subunit 2/3/5, C-terminal domain superfamily, and Cell differentiation family, Rcd1-like: Ahy_B10g105359, Ahy_B06g080425, Ahy_B04g071037, Ahy_A06g029283, Ahy_A01g004705
Mixed, incl. Est1 DNA/RNA binding domain, and 5-3 exoribonuclease activity: A0A444WPT4, A0A444WUH9, Ahy_B10g101073, Ahy_B09g094483, Ahy_B08g089403, Ahy_B08g094009, Ahy_B07g087444, Ahy_B07g088473, Ahy_B06g079833, Ahy_B06g081956, Ahy_B05g076498, Ahy_B04g070029, Ahy_B03g065096, Ahy_B03g066144, Ahy_A10g050150, Ahy_A10g051093, Ahy_A08g039383, Ahy_A08g040570, Ahy_A07g031481, Ahy_A07g035426, Ahy_A06g026241, Ahy_A06g027480, Ahy_A04g021382, Ahy_A01g004069
Est1/Ebs1-like, and Nonsense-mediated mRNA decay factor SMG8: A0A444WPT4, Ahy_B10g101073, Ahy_B09g094483, Ahy_B08g094009, Ahy_B07g088473, Ahy_B05g076498, Ahy_B03g065096, Ahy_A10g051093, Ahy_A07g031481, Ahy_A07g035426, Ahy_A04g021382
UPF3 domain, and Telomerase activating protein Est1: Ahy_B10g101073, Ahy_B09g094483, Ahy_B07g088473, Ahy_B03g065096, Ahy_A04g021382
Mixed, incl. Regulation of MAPK cascade, and Serine/threonine-protein kinase-like protein CCR3/CCR4: Ahy_B08g090713, Ahy_B07g086971, Ahy_B03g066637, Ahy_B01g051835, Ahy_A07g032426, Ahy_A07g035817
5-3 exoribonuclease activity, and D-aminoacyl-tRNA deacylase: A0A444WUH9, Ahy_B08g089403, Ahy_B07g087444, Ahy_B06g079833, Ahy_B03g066144, Ahy_A10g050150, Ahy_A08g040570, Ahy_A06g026241, Ahy_A06g027480, Ahy_A01g004069
5-3 exoribonuclease activity, and D-aminoacyl-tRNA deacylase: A0A444WUH9, Ahy_B08g089403, Ahy_B06g079833, Ahy_A10g050150, Ahy_A06g027480
CID8-like protein, RNA recognition motif 1, and Importin repeat 4: Ahy_B10g106510, Ahy_B06g084214, Ahy_B06g085334, Ahy_A10g048987, Ahy_A06g029211, Ahy_A06g030198
Chloroplast mRNA processing, and Positive regulation of response to salt stress: Ahy_B06g081508, Ahy_B06g083374, Ahy_A08g037740, Ahy_A07g034844, Ahy_A06g028296
poly(A) binding, and Thaumatin family: Ahy_B04g069425, Ahy_B03g063049, Ahy_A10g047758, Ahy_A04g019514, Ahy_A01g000809
Mixed, incl. Chloroplast mRNA modification, and MORF/ORRM1/DAG-like: Ahy_B10g102722, Ahy_B10g105262, Ahy_B06g081906, Ahy_B06g083882, Ahy_B05g075706, Ahy_B05g078693, Ahy_B04g069117, Ahy_A09g043961, Ahy_A07g037277, Ahy_A06g027822, Ahy_A06g028976, Ahy_A05g024896, Ahy_A01g000213
Chloroplast mRNA modification, and MORF/ORRM1/DAG-like: Ahy_B10g102722, Ahy_B06g081906, Ahy_B06g083882, Ahy_B05g075706, Ahy_A09g043961, Ahy_A06g028976
Mixed, incl. Vacuolar transmembrane transport, and mRNA 3-UTR binding: Ahy_B10g101261, Ahy_B09g094754, Ahy_B05g073832, Ahy_B03g062220, Ahy_B03g063115, Ahy_B03g066345, Ahy_A10g049133, Ahy_A10g050813, Ahy_A09g046248, Ahy_A09g046618, Ahy_A08g037681, Ahy_A08g040509, Ahy_A06g026335, Ahy_A05g021843, Ahy_A03g014797
Mixed, incl. Vacuolar transmembrane transport, and mRNA 3-UTR binding: Ahy_B10g101261, Ahy_B09g094754, Ahy_B03g063115, Ahy_B03g066345, Ahy_A10g049133, Ahy_A09g046618, Ahy_A08g037681, Ahy_A08g040509, Ahy_A06g026335, Ahy_A03g014797
Vacuolar transmembrane transport, and mRNA 3-UTR binding: Ahy_B09g094754, Ahy_B03g063115, Ahy_B03g066345, Ahy_A09g046618, Ahy_A06g026335
Mixed, incl. EGF-type aspartate/asparagine hydroxylation site, and OTU-like cysteine protease: Ahy_B05g079572, Ahy_A06g030385, Ahy_A05g022985, Ahy_A02g005386, Ahy_A02g005507
Heat shock protein 70 family, and Hsp70 protein binding: Ahy_B10g100794, Ahy_B10g101929, Ahy_B10g104315, Ahy_B09g094800, Ahy_B09g100118, Ahy_B07g088663, Ahy_B06g080960, Ahy_B06g081022, Ahy_B06g083845, Ahy_B06g085064, Ahy_B05g075463, Ahy_B05g078121, Ahy_B05g078622, Ahy_B04g069022, Ahy_B04g069085, Ahy_B04g071050, Ahy_B04g071051, Ahy_B03g062379, Ahy_B03g064609, Ahy_B03g067926, Ahy_B03g068552, Ahy_A10g049315, Ahy_A10g050889, Ahy_A09g044965, Ahy_A09g045360, Ahy_A09g046565, Ahy_A07g031073, Ahy_A07g031304, Ahy_A07g034993, Ahy_A06g027336, Ahy_A05g022773, Ahy_A05g024979, Ahy_A05g025844, Ahy_A04g017180, Ahy_A04g017181, Ahy_A04g019078, Ahy_A04g021555, Ahy_A04g021571, Ahy_A03g010724, Ahy_A03g013306, Ahy_A03g015191, Ahy_A03g016445, Ahy_A02g007134, Ahy_A01g003982, Ahy_A01g004742
Heat shock protein 70 family, and Nucleotide exchange factor Fes1: Ahy_B10g100794, Ahy_B10g101929, Ahy_B09g094800, Ahy_B09g100118, Ahy_B07g088663, Ahy_B06g081022, Ahy_B06g083845, Ahy_B06g085064, Ahy_B05g075463, Ahy_B05g078622, Ahy_B04g069022, Ahy_B04g069085, Ahy_B04g071050, Ahy_B04g071051, Ahy_B03g062379, Ahy_B03g064609, Ahy_B03g067926, Ahy_B03g068552, Ahy_A10g049315, Ahy_A10g050889, Ahy_A09g044965, Ahy_A09g045360, Ahy_A09g046565, Ahy_A07g031304, Ahy_A07g034993, Ahy_A06g027336, Ahy_A05g022773, Ahy_A04g017180, Ahy_A04g017181, Ahy_A04g019078, Ahy_A04g021555, Ahy_A04g021571, Ahy_A03g010724, Ahy_A03g013306, Ahy_A03g015191, Ahy_A03g016445, Ahy_A02g007134, Ahy_A01g003982, Ahy_A01g004742
Heat shock protein 70 family, and Nucleotide exchange factor Fes1: Ahy_B10g100794, Ahy_B10g101929, Ahy_B09g094800, Ahy_B09g100118, Ahy_B07g088663, Ahy_B06g081022, Ahy_B06g083845, Ahy_B06g085064, Ahy_B05g075463, Ahy_B04g069022, Ahy_B04g069085, Ahy_B04g071050, Ahy_B04g071051, Ahy_B03g062379, Ahy_B03g064609, Ahy_B03g067926, Ahy_B03g068552, Ahy_A10g049315, Ahy_A10g050889, Ahy_A09g044965, Ahy_A09g045360, Ahy_A09g046565, Ahy_A07g031304, Ahy_A07g034993, Ahy_A05g022773, Ahy_A04g017181, Ahy_A04g019078, Ahy_A04g021555, Ahy_A04g021571, Ahy_A03g010724, Ahy_A03g013306, Ahy_A02g007134, Ahy_A01g003982, Ahy_A01g004742
